Organism: Halorhabdus utahensis DSM 12940. Proteins placed by automatic annotation (unreviewed entries).

Sub-pathway: AMP from ADP
Step 1 of 1: adenylate kinase (EC 2.7.4.3). Genes: adk (Huta_2319, C7NVG3)
  AMP + ATP = 2 ADP [RHEA:12973]

Pathway: AMP biosynthesis via salvage pathway (purine metabolism) in Halorhabdus utahensis DSM 12940.
